# Xylene degradation - Hydrogenovibrio marinus
KEGG pathway hmar00622
Organism: Hydrogenovibrio marinus (Prokaryotes > Bacteria > other Gammaproteobacteria > Hydrogenovibrio)
The steps and any description are KEGG's general ones. This genome's genes are matched to them by orthology.
Class: Metabolism > Xenobiotics biodegradation and metabolism

Reactions:
- 4-Hydroxy-2-oxopentanoate => Pyruvate + Acetaldehyde. Acetaldehyde + Pyruvate <=> 4-Hydroxy-2-oxopentanoate (R00750, EC 4.1.3.39). Catalysed by 4-hydroxy 2-oxovalerate aldolase: HVMH_0576.
- Acetaldehyde <=> Acetyl-CoA. Acetaldehyde + CoA + NAD+ <=> Acetyl-CoA + NADH + H+ (R00228, EC 1.2.1.10). Catalysed by acetaldehyde/propanal dehydrogenase: mhpF (HVMH_0575).
- Propanal <=> Propanoyl-CoA. Propanal + NAD+ + CoA <=> Propanoyl-CoA + NADH + H+ (R09097, EC 1.2.1.87). Catalysed by acetaldehyde/propanal dehydrogenase: mhpF.

Compounds on the reference map, across all species:
Pyruvate; Acetyl-CoA; Acetaldehyde; Propanoyl-CoA; Propanal; 2-Hydroxy-2,4-pentadienoate; Toluate; 2,3-Dihydroxytoluene; 4-Hydroxy-2-oxopentanoate; 2-Hydroxy-6-keto-2,4-heptadienoate; p-Cymene; p-Cumic alcohol; 4-Isopropylbenzaldehyde; p-Cumate; cis-2,3-Dihydroxy-2,3-dihydro-p-cumate; 2,3-Dihydroxy-p-cumate; 2-Hydroxy-3-carboxy-6-oxo-7-methylocta-2,4-dienoate; 2-Hydroxy-6-oxo-7-methylocta-2,4-dienoate; 1,6-Dihydroxy-5-methylcyclohexa-2,4-dienecarboxylate; cis-1,2-Dihydroxy-4-methylcyclohexa-3,5-diene-1-carboxylate; 4-Methylcatechol; 1,2-Dihydroxy-6-methylcyclohexa-3,5-dienecarboxylate; p-Xylene; 4-Methylbenzyl alcohol; p-Tolualdehyde; 2-Hydroxy-5-methyl-cis,cis-muconic semialdehyde; 4-Hydroxy-2-oxohexanoic acid; m-Xylene; 3-Methylbenzaldehyde; m-Methylbenzoate; o-Xylene; 2-Methylbenzyl alcohol; 2-Methylbenzaldehyde; o-Toluate; 3-Methylbenzyl alcohol; 2-Hydroxy-5-methyl-cis,cis-muconate; 2-Oxo-5-methyl-cis-muconate; 2-Hydroxy-cis-hex-2,4-dienoate

Related pathways:
- Glycolysis / Gluconeogenesis; Citrate cycle (TCA cycle); Propanoate metabolism
